Carbapenem biosynthesis - Streptococcus infantarius subsp. infantarius
KEGG pathway sif00332
Organism: Streptococcus infantarius subsp. infantarius (Prokaryotes > Bacteria > Bacilli > Streptococcus)
Derived from the reference map by orthology, which does not show that the pathway is active here.
Class: Metabolism > Biosynthesis of other secondary metabolites

Carbapenems are broad-spectrum beta-lactam antibiotics, which are often considered as the antibiotics of last resort. A naturally occurring carbapenem, thienamycin, was first discovered in Streptomyces cattleya. This diagram shows how a simple carbapenem, carbapenem-3-carboxylate, is synthesized from malonyl-CoA and pyrroline-5-carboxylate. For structurally complex carbapenems, such as thienamycin, olivanic acid, epi-thienamycin and carbapenems of the OA-6129 group, uncertainty remains about the mechanism and timing for the inversion of the C-5 carbapenam bridgehead, the desaturation of the C-2/C-3 bond and the attachment of the C-2 and C-6 side chains.

## Reactions
* L-Glutamate => L-Glutamyl 5-phosphate. ATP + L-Glutamate <=> ADP + L-Glutamyl 5-phosphate (R00239, EC 2.7.2.11). Catalysed by glutamate 5-kinase: proB (Sinf_0375).
* L-Glutamyl 5-phosphate => L-Glutamate 5-semialdehyde. L-Glutamate 5-semialdehyde + Orthophosphate + NADP+ <=> L-Glutamyl 5-phosphate + NADPH + H+ (R03313, EC 1.2.1.41). Catalysed by glutamate-5-semialdehyde dehydrogenase: proA (Sinf_0376).
